RNA biosynthesis > RNA polymerase II-dependent transcription > transcription co-activation > TFIId complex
Selaginella moellendorffii, MapMan bin assignment (PLAZA 5.0)

Identifier: 15.3.4.2
Parent bin: RNA biosynthesis > RNA polymerase II-dependent transcription > transcription co-activation
Child terms with annotated genes: RNA biosynthesis > RNA polymerase II-dependent transcription > transcription co-activation > TFIId complex > TATA-box-binding component (2); RNA biosynthesis > RNA polymerase II-dependent transcription > transcription co-activation > TFIId complex > component TAF15 (1); RNA biosynthesis > RNA polymerase II-dependent transcription > transcription co-activation > TFIId complex > component HAF/TAF1 (1); RNA biosynthesis > RNA polymerase II-dependent transcription > transcription co-activation > TFIId complex > component TAF2 (1); RNA biosynthesis > RNA polymerase II-dependent transcription > transcription co-activation > TFIId complex > component TAF7 (2); RNA biosynthesis > RNA polymerase II-dependent transcription > transcription co-activation > TFIId complex > component TAF8 (1); RNA biosynthesis > RNA polymerase II-dependent transcription > transcription co-activation > TFIId complex > component TAF11 (1); RNA biosynthesis > RNA polymerase II-dependent transcription > transcription co-activation > TFIId complex > component SPT3/TAF13 (1); RNA biosynthesis > RNA polymerase II-dependent transcription > transcription co-activation > TFIId complex > component TAF14 (1)

RNA biosynthesis > RNA polymerase II-dependent transcription > transcription co-activation > TFIId complex > TATA-box-binding component (2):
SMO116G0412, SMO361G0654

RNA biosynthesis > RNA polymerase II-dependent transcription > transcription co-activation > TFIId complex > component TAF15 (1):
SMO134G0144

RNA biosynthesis > RNA polymerase II-dependent transcription > transcription co-activation > TFIId complex > component HAF/TAF1 (1):
- SMO118G0440

RNA biosynthesis > RNA polymerase II-dependent transcription > transcription co-activation > TFIId complex > component TAF2 (1):
- SMO367G1244

RNA biosynthesis > RNA polymerase II-dependent transcription > transcription co-activation > TFIId complex > component TAF7 (2):
SMO146G0138, SMO169G0010

RNA biosynthesis > RNA polymerase II-dependent transcription > transcription co-activation > TFIId complex > component TAF8 (1):
- SMO367G0881

RNA biosynthesis > RNA polymerase II-dependent transcription > transcription co-activation > TFIId complex > component TAF11 (1):
SMO115G0310

RNA biosynthesis > RNA polymerase II-dependent transcription > transcription co-activation > TFIId complex > component SPT3/TAF13 (1):
- SMO172G0161

RNA biosynthesis > RNA polymerase II-dependent transcription > transcription co-activation > TFIId complex > component TAF14 (1):
- SMO143G0294
